EMBL GEMs Bifidobacterium aesculapii DSM 26737: Alanine and Aspartate Metabolism
Organism: Bifidobacterium aesculapii DSM 26737
7 reactions and 15 genes.
The model file names no subsystems; reactions are grouped by the subsystem or pathway that their identifiers have in BiGG, VMH, KEGG or MetaCyc, so a group may be only a fragment of its pathway.

- L-Alanine <=> D-Alanine in the cytosol. Alanine racemase (EC 5.1.1.1), encoded by WP_055427561.1.
- 2-Oxoglutarate + L-Alanine <=> L-Glutamate + Pyruvate in the cytosol. L-alanine transaminase (EC 2.6.1.2), encoded by WP_055426981.1 or WP_055427139.1 or WP_055427894.1 or WP_055428130.1 or WP_082440465.1.
- 2-Oxoglutarate + L-Aspartate <=> L-Glutamate + Oxaloacetate in the cytosol. Aspartate transaminase (EC 2.6.1.1), encoded by WP_055426890.1 or WP_055426981.1 or WP_055427467.1 or WP_082440392.1 or WP_082440423.1 or WP_082440465.1.
- 4-Phospho-L-aspartate + H+ + NADPH => L-Aspartate 4-semialdehyde + NADP+ + Phosphate in the cytosol. Aspartate semialdehyde dehydrogenase  irreversible (EC 1.2.1.11), encoded by WP_055427910.1.
- L-Aspartate + ATP + L-Glutamine + H2O => AMP + L-Asparagine + L-Glutamate + H+ + Diphosphate in the cytosol. Asparagine synthase (glutamine-hydrolysing) (EC 6.3.5.4), encoded by WP_055426514.1 or WP_055426971.1.
- L-Aspartate + H2O + O2 => Hydrogen peroxide + Ammonium + Oxaloacetate in the cytosol. L-aspartate oxidase (EC 1.4.3.2), encoded by WP_055427808.1.
- L-Aspartate => Fumarate + Ammonium in the cytosol. L-aspartase (EC 4.3.1.1), encoded by WP_082440493.1.